Organism: Planococcus massiliensis. Proteins placed by automatic annotation (unreviewed entries).

Sub-pathway: L-alanine and anthranilate from L-kynurenine
Step 1 of 1: kynureninase (EC 3.7.1.3). Genes: kynU (BN1080_02490, A0A098ENY7)
  3-hydroxy-L-kynurenine + H2O = 3-hydroxyanthranilate + L-alanine + H(+) [RHEA:25143]
  L-kynurenine + H2O = anthranilate + L-alanine + H(+) [RHEA:16813]

Pathway: L-kynurenine degradation (amino-acid degradation) in Planococcus massiliensis.
